Organism: Prevotella micans F0438. Proteins placed by automatic annotation (unreviewed entries).

Sub-pathway: acetyl-CoA from acetate
Step 1 of 2: acetate kinase (EC 2.7.2.1). Genes: ackA (HMPREF9140_00055, H1PZG7)
  acetate + ATP = acetyl phosphate + ADP [RHEA:11352]

Pathway: acetyl-CoA biosynthesis (metabolic intermediate biosynthesis) in Prevotella micans F0438.
